L-lysine biosynthesis via DAP pathway in Phytomonospora endophytica

Class: Amino-acid biosynthesis. Proteins placed by automatic annotation (unreviewed entries).

Sub-pathway: (S)-tetrahydrodipicolinate from L-aspartate
Step 1 of 4: aspartate kinase (EC 2.7.2.4). Genes: HNR73_003156 (A0A841FRX3)
  L-aspartate + ATP = 4-phospho-L-aspartate + ADP [RHEA:23776]
Step 2 of 4: aspartate-semialdehyde dehydrogenase (EC 1.2.1.11). Genes: asd (HNR73_003157, A0A841FTJ4)
  L-aspartate 4-semialdehyde + phosphate + NADP(+) = 4-phospho-L-aspartate + NADPH + H(+) [RHEA:24284]
Step 3 of 4: 4-hydroxy-tetrahydrodipicolinate synthase (EC 4.3.3.7). Genes: dapA (HNR73_000408, A0A841F8L2), dapA (HNR73_001880, A0A841FQ00)
  L-aspartate 4-semialdehyde + pyruvate = (2S,4S)-4-hydroxy-2,3,4,5-tetrahydrodipicolinate + H2O + H(+) [RHEA:34171]
Step 4 of 4: 4-hydroxy-tetrahydrodipicolinate reductase (EC 1.17.1.8). Genes: dapB (HNR73_000397, A0A841FB81)
  (S)-2,3,4,5-tetrahydrodipicolinate + NADP(+) + H2O = (2S,4S)-4-hydroxy-2,3,4,5-tetrahydrodipicolinate + NADPH + H(+) [RHEA:35331]
  (S)-2,3,4,5-tetrahydrodipicolinate + NAD(+) + H2O = (2S,4S)-4-hydroxy-2,3,4,5-tetrahydrodipicolinate + NADH + H(+) [RHEA:35323]

Sub-pathway: LL-2,6-diaminopimelate from (S)-tetrahydrodipicolinate (succinylase route)
Step 1 of 3: 2,3,4,5-tetrahydropyridine-2,6-dicarboxylate N-succinyltransferase (EC 2.3.1.117). Genes: dapD (HNR73_001075, A0A841FHA8)
  (S)-2,3,4,5-tetrahydrodipicolinate + succinyl-CoA + H2O = (S)-2-succinylamino-6-oxoheptanedioate + CoA [RHEA:17325]

Sub-pathway: DL-2,6-diaminopimelate from LL-2,6-diaminopimelate
Step 1 of 1: diaminopimelate epimerase (EC 5.1.1.7). Genes: dapF (HNR73_001503, A0A841FF74)
  (2S,6S)-2,6-diaminopimelate = meso-2,6-diaminopimelate [RHEA:15393]

Sub-pathway: L-lysine from DL-2,6-diaminopimelate
Step 1 of 1: diaminopimelate decarboxylase (EC 4.1.1.20). Genes: lysA (HNR73_006122, A0A841FXI0)
  meso-2,6-diaminopimelate + H(+) = L-lysine + CO2 [RHEA:15101]
